D-ribose degradation in Strix occidentalis caurina

Class: Carbohydrate metabolism. Proteins placed by automatic annotation (unreviewed entries).

Sub-pathway: D-ribose 5-phosphate from beta-D-ribopyranose
Step 2 of 2: ribokinase (EC 2.7.1.15). Genes: RBKS (A0A8D0KWE2)
  D-ribose + ATP = D-ribose 5-phosphate + ADP + H(+) [RHEA:13697]
